L-phenylalanine biosynthesis in Rubritalea squalenifaciens DSM 18772

Class: Amino-acid biosynthesis. Proteins placed by automatic annotation (unreviewed entries).

Sub-pathway: phenylpyruvate from prephenate
Step 1 of 1: prephenate dehydratase (EC 4.2.1.51); chorismate mutase (EC 5.4.99.5). Genes: SAMN02745181_1793 (A0A1M6IFR2)
  prephenate + H(+) = 3-phenylpyruvate + CO2 + H2O [RHEA:21648]
  chorismate = prephenate [RHEA:13897]
